Fatty acid biosynthesis in Monodelphis domestica

Class: Lipid metabolism. Proteins placed by automatic annotation (unreviewed entries).

Member: 3-hydroxyacyl-[acyl-carrier-protein] dehydratase (EC 4.2.1.59); 3-oxoacyl-[acyl-carrier-protein] reductase (EC 1.1.1.100); beta-ketoacyl-[acyl-carrier-protein] synthase I (EC 2.3.1.41); [acyl-carrier-protein] S-malonyltransferase (EC 2.3.1.39); enoyl-[acyl-carrier-protein] reductase (NADPH, Re-specific) (EC 1.3.1.39); enoyl-[acyl-carrier-protein] reductase (EC 1.3.1.104); [acyl-carrier-protein] S-acetyltransferase (EC 2.3.1.38); oleoyl-[acyl-carrier-protein] hydrolase (EC 3.1.2.14). Genes: FASN (F7GKK4)
  a (3R)-hydroxyacyl-[ACP] = a (2E)-enoyl-[ACP] + H2O [RHEA:13097]
  (3R)-hydroxydecanoyl-[ACP] = (2E)-decenoyl-[ACP] + H2O [RHEA:41860]
  a (3R)-hydroxyacyl-[ACP] + NADP(+) = a 3-oxoacyl-[ACP] + NADPH + H(+) [RHEA:17397]
  a fatty acyl-[ACP] + malonyl-[ACP] + H(+) = a 3-oxoacyl-[ACP] + holo-[ACP] + CO2 [RHEA:22836]
  holo-[ACP] + malonyl-CoA = malonyl-[ACP] + CoA [RHEA:41792]
  decanoyl-[ACP] + malonyl-[ACP] + H(+) = 3-oxododecanoyl-[ACP] + holo-[ACP] + CO2 [RHEA:41868]
  tetradecanoyl-[ACP] + malonyl-[ACP] + H(+) = 3-oxohexadecanoyl-[ACP] + holo-[ACP] + CO2 [RHEA:41900]
  hexanoyl-[ACP] + malonyl-[ACP] + H(+) = 3-oxooctanoyl-[ACP] + holo-[ACP] + CO2 [RHEA:41836]
  dodecanoyl-[ACP] + malonyl-[ACP] + H(+) = 3-oxotetradecanoyl-[ACP] + holo-[ACP] + CO2 [RHEA:41884]
  octanoyl-[ACP] + malonyl-[ACP] + H(+) = 3-oxodecanoyl-[ACP] + holo-[ACP] + CO2 [RHEA:41852]
  butanoyl-[ACP] + malonyl-[ACP] + H(+) = 3-oxohexanoyl-[ACP] + holo-[ACP] + CO2 [RHEA:41820]
  a 2,3-saturated acyl-[ACP] + NADP(+) = a (2E)-enoyl-[ACP] + NADPH + H(+) [RHEA:22564]
  (3R)-hydroxyhexadecanoyl-[ACP] = (2E)-hexadecenoyl-[ACP] + H2O [RHEA:41908]
  (3R)-hydroxybutanoyl-[ACP] = (2E)-butenoyl-[ACP] + H2O [RHEA:41808]
  3-oxohexanoyl-[ACP] + NADPH + H(+) = (3R)-hydroxyhexanoyl-[ACP] + NADP(+) [RHEA:41824]
  hexadecanoyl-[ACP] + malonyl-[ACP] + H(+) = 3-oxooctadecanoyl-[ACP] + holo-[ACP] + CO2 [RHEA:41916]
  3-oxooctanoyl-[ACP] + NADPH + H(+) = (3R)-hydroxyoctanoyl-[ACP] + NADP(+) [RHEA:41840]
  (2E)-butenoyl-[ACP] + NADPH + H(+) = butanoyl-[ACP] + NADP(+) [RHEA:41812]
  (3R)-hydroxytetradecanoyl-[ACP] = (2E)-tetradecenoyl-[ACP] + H2O [RHEA:41892]
  (3R)-hydroxyhexanoyl-[ACP] = (2E)-hexenoyl-[ACP] + H2O [RHEA:41828]
  3-oxodecanoyl-[ACP] + NADPH + H(+) = (3R)-hydroxydecanoyl-[ACP] + NADP(+) [RHEA:41856]
  3-oxohexadecanoyl-[ACP] + NADPH + H(+) = (3R)-hydroxyhexadecanoyl-[ACP] + NADP(+) [RHEA:41904]
  (3R)-hydroxydodecanoyl-[ACP] = (2E)-dodecenoyl-[ACP] + H2O [RHEA:41876]
  (3R)-hydroxyoctanoyl-[ACP] = (2E)-octenoyl-[ACP] + H2O [RHEA:41844]
  3-oxobutanoyl-[ACP] + NADPH + H(+) = (3R)-hydroxybutanoyl-[ACP] + NADP(+) [RHEA:41804]
  holo-[ACP] + acetyl-CoA = acetyl-[ACP] + CoA [RHEA:41788]
  (2E)-octenoyl-[ACP] + NADPH + H(+) = octanoyl-[ACP] + NADP(+) [RHEA:41848]
  (3R)-hydroxyoctadecanoyl-[ACP] = (2E)-octadecenoyl-[ACP] + H2O [RHEA:41924]
  (2E)-hexenoyl-[ACP] + NADPH + H(+) = hexanoyl-[ACP] + NADP(+) [RHEA:41832]
  (2E)-hexadecenoyl-[ACP] + NADPH + H(+) = hexadecanoyl-[ACP] + NADP(+) [RHEA:41912]
  3-oxododecanoyl-[ACP] + NADPH + H(+) = (3R)-hydroxydodecanoyl-[ACP] + NADP(+) [RHEA:41872]
  hexadecanoyl-[ACP] + H2O = hexadecanoate + holo-[ACP] + H(+) [RHEA:41932]
  acetyl-[ACP] + malonyl-[ACP] + H(+) = 3-oxobutanoyl-[ACP] + holo-[ACP] + CO2 [RHEA:41800]
  3-oxotetradecanoyl-[ACP] + NADPH + H(+) = (3R)-hydroxytetradecanoyl-[ACP] + NADP(+) [RHEA:41888]
  (2E)-decenoyl-[ACP] + NADPH + H(+) = decanoyl-[ACP] + NADP(+) [RHEA:41864]
  (2E)-dodecenoyl-[ACP] + NADPH + H(+) = dodecanoyl-[ACP] + NADP(+) [RHEA:41880]
  (2E)-tetradecenoyl-[ACP] + NADPH + H(+) = tetradecanoyl-[ACP] + NADP(+) [RHEA:41896]
  3-oxooctadecanoyl-[ACP] + NADPH + H(+) = (3R)-hydroxyoctadecanoyl-[ACP] + NADP(+) [RHEA:41920]
  tetradecanoyl-[ACP] + H2O = tetradecanoate + holo-[ACP] + H(+) [RHEA:30123]
  (2E)-octadecenoyl-[ACP] + NADPH + H(+) = octadecanoyl-[ACP] + NADP(+) [RHEA:41928]
Member: very-long-chain 3-oxoacyl-CoA synthase (EC 2.3.1.199). Genes: ELOVL7 (F6QM63), ELOVL1 (F6WIJ1), ELOVL4 (F6XUV5)
  a very-long-chain acyl-CoA + malonyl-CoA + H(+) = a very-long-chain 3-oxoacyl-CoA + CO2 + CoA [RHEA:32727]
Member: very-long-chain 3-oxoacyl-CoA synthase (EC 2.3.1.199). Genes: ELOVL6 (F7DY13)
  a very-long-chain acyl-CoA + malonyl-CoA + H(+) = a very-long-chain 3-oxoacyl-CoA + CO2 + CoA [RHEA:32727]
  hexadecanoyl-CoA + malonyl-CoA + H(+) = 3-oxooctadecanoyl-CoA + CO2 + CoA [RHEA:35315]
  (9Z)-octadecenoyl-CoA + malonyl-CoA + H(+) = 3-oxo-(11Z)-eicosenoyl-CoA + CO2 + CoA [RHEA:36511]
  (9Z,12Z,15Z)-octadecatrienoyl-CoA + malonyl-CoA + H(+) = (11Z,14Z,17Z)-3-oxoeicosatrienoyl-CoA + CO2 + CoA [RHEA:36523]
  (9Z,12Z)-octadecadienoyl-CoA + malonyl-CoA + H(+) = (11Z,14Z)-3-oxoicosa-11,14-dienoyl-CoA + CO2 + CoA [RHEA:36503]
  (9Z)-hexadecenoyl-CoA + malonyl-CoA + H(+) = 3-oxo-(11Z)-octadecenoyl-CoA + CO2 + CoA [RHEA:39675]
  dodecanoyl-CoA + malonyl-CoA + H(+) = 3-oxotetradecanoyl-CoA + CO2 + CoA [RHEA:60140]
  tetradecanoyl-CoA + malonyl-CoA + H(+) = 3-oxohexadecanoyl-CoA + CO2 + CoA [RHEA:39167]
Member: very-long-chain 3-oxoacyl-CoA synthase (EC 2.3.1.199). Genes: ELOVL6 (F6UJ69)
  a very-long-chain acyl-CoA + malonyl-CoA + H(+) = a very-long-chain 3-oxoacyl-CoA + CO2 + CoA [RHEA:32727]
  hexadecanoyl-CoA + malonyl-CoA + H(+) = 3-oxooctadecanoyl-CoA + CO2 + CoA [RHEA:35315]
  (9Z,12Z,15Z)-octadecatrienoyl-CoA + malonyl-CoA + H(+) = (11Z,14Z,17Z)-3-oxoeicosatrienoyl-CoA + CO2 + CoA [RHEA:36523]
  (9Z)-octadecenoyl-CoA + malonyl-CoA + H(+) = 3-oxo-(11Z)-eicosenoyl-CoA + CO2 + CoA [RHEA:36511]
  (9Z,12Z)-octadecadienoyl-CoA + malonyl-CoA + H(+) = (11Z,14Z)-3-oxoicosa-11,14-dienoyl-CoA + CO2 + CoA [RHEA:36503]
  (9Z)-hexadecenoyl-CoA + malonyl-CoA + H(+) = 3-oxo-(11Z)-octadecenoyl-CoA + CO2 + CoA [RHEA:39675]
  tetradecanoyl-CoA + malonyl-CoA + H(+) = 3-oxohexadecanoyl-CoA + CO2 + CoA [RHEA:39167]
  dodecanoyl-CoA + malonyl-CoA + H(+) = 3-oxotetradecanoyl-CoA + CO2 + CoA [RHEA:60140]
Member: [acyl-carrier-protein] S-malonyltransferase (EC 2.3.1.39). Genes: A6YQS7, MCAT (F6PGK1)
  holo-[ACP] + malonyl-CoA = malonyl-[ACP] + CoA [RHEA:41792]
Member: very-long-chain (3R)-3-hydroxyacyl-CoA dehydratase (EC 4.2.1.134). Genes: ENSMODG00000018338.4 (F6PRX6), ENSMODG00000009893.4 (F6Q649), ENSMODG00000009722.3 (F6XSN1), HACD4 (F7AZ94)
  a very-long-chain (3R)-3-hydroxyacyl-CoA = a very-long-chain (2E)-enoyl-CoA + H2O [RHEA:45812]
  (3R)-hydroxyhexadecanoyl-CoA = (2E)-hexadecenoyl-CoA + H2O [RHEA:39159]
